# Carbohydrate metabolism > nucleotide sugar biosynthesis > UDP-L-arabinose biosynthesis

Organism: Salvia bowleyana
Source: MapMan bin assignment (PLAZA 5.0)

Carbohydrate metabolism > nucleotide sugar biosynthesis > UDP-L-arabinose biosynthesis > UDP-D-xylose 4-epimerase (2):
SalBow7G1977 SalBow8G3389

Carbohydrate metabolism > nucleotide sugar biosynthesis > UDP-L-arabinose biosynthesis > salvage biosynthesis (3):
SalBow4G0158, SalBow5G2825, SalBow5G3535

Carbohydrate metabolism > nucleotide sugar biosynthesis > UDP-L-arabinose biosynthesis > UDP-L-arabinose mutase (7):
- SalBow1G5417
- SalBow5G3028
- SalBow3G2297
- SalBow7G0540
- SalBow5G2117
- SalBow3G2750
- SalBow5G0360

Identifier: 3.13.7
Parent bin: Carbohydrate metabolism > nucleotide sugar biosynthesis
Child terms with annotated genes: Carbohydrate metabolism > nucleotide sugar biosynthesis > UDP-L-arabinose biosynthesis > UDP-D-xylose 4-epimerase (2); Carbohydrate metabolism > nucleotide sugar biosynthesis > UDP-L-arabinose biosynthesis > salvage biosynthesis (3); Carbohydrate metabolism > nucleotide sugar biosynthesis > UDP-L-arabinose biosynthesis > UDP-L-arabinose mutase (7)
